Pyridoxine 5'-phosphate biosynthesis in Palleronia sediminis

Class: Cofactor biosynthesis. Proteins placed by automatic annotation (unreviewed entries).

Sub-pathway: pyridoxine 5'-phosphate from D-erythrose 4-phosphate
Step 4 of 5: 4-hydroxythreonine-4-phosphate dehydrogenase (EC 1.1.1.262). Genes: pdxA (E2L08_09275, A0A4R6A767)
  4-(phosphooxy)-L-threonine + NAD(+) = 3-amino-2-oxopropyl phosphate + CO2 + NADH [RHEA:32275]
Step 5 of 5: pyridoxine 5'-phosphate synthase (EC 2.6.99.2). Genes: pdxJ (E2L08_15520, A0A4V3B8C8)
  3-amino-2-oxopropyl phosphate + 1-deoxy-D-xylulose 5-phosphate = pyridoxine 5'-phosphate + phosphate + 2 H2O + H(+) [RHEA:15265]
